Glutathione biosynthesis in Aliidiomarina halalkaliphila

Class: Sulfur metabolism. Proteins placed by automatic annotation (unreviewed entries).

Sub-pathway: glutathione from L-cysteine and L-glutamate
Step 1 of 2: glutamate--cysteine ligase (EC 6.3.2.2). Genes: gshA (FM042_04180, A0A552X653)
  L-cysteine + L-glutamate + ATP = gamma-L-glutamyl-L-cysteine + ADP + phosphate + H(+) [RHEA:13285]
Step 2 of 2: glutathione synthase (EC 6.3.2.3). Genes: gshB (FM042_10830, A0A552WZ93)
  gamma-L-glutamyl-L-cysteine + glycine + ATP = glutathione + ADP + phosphate + H(+) [RHEA:13557]
